A KEGG organism pathway
Organism: Mycobacterium paraterrae (Prokaryotes > Bacteria > Actinomycetota > Mycobacterium)
Genes are placed on KEGG's reference pathway by orthology. The organism may not use every step.

[Reaction sequence 1]
Step 1: UDP => dUDP. dUDP + Thioredoxin disulfide + H2O <=> Thioredoxin + UDP (R02018, EC 1.17.4.1). Catalysed by ribonucleoside-diphosphate reductase alpha chain: nrdE (MKK62_16985); ribonucleoside-diphosphate reductase beta chain: nrdF (MKK62_16950), MKK62_23030.
Step 2: dUDP <=> dUTP. ATP + dUDP <=> ADP + dUTP (R02331, EC 2.7.4.6). Catalysed by nucleoside-diphosphate kinase: ndk (MKK62_08370).
Step 3: dUTP => dUMP. dUTP + H2O <=> dUMP + Diphosphate (R02100, EC 3.6.1.23). Catalysed by dUTP diphosphatase: dut (MKK62_15125).
Step 4: dUMP => dTMP. dUMP + 5,10-Methylenetetrahydrofolate <=> Dihydrofolate + dTMP (R02101, EC 2.1.1.45). Catalysed by thymidylate synthase: MKK62_15495. Alternatively: 5,10-Methylenetetrahydrofolate + dUMP + NADPH + H+ <=> Tetrahydrofolate + dTMP + NADP+ (R06613, EC 2.1.1.148). Catalysed by thymidylate synthase (FAD): thyX (MKK62_15450).
Step 5: dTMP => dTDP. ATP + dTMP <=> ADP + dTDP (R02094, EC 2.7.4.9). Catalysed by dTMP kinase: MKK62_09055, MKK62_18540.
Step 6: dTDP <=> dTTP. ATP + dTDP <=> ADP + dTTP (R02093, EC 2.7.4.6). Catalysed by nucleoside-diphosphate kinase: ndk.

[Reaction sequence 2]
Step 1: UMP <=> UDP. ATP + UMP <=> ADP + UDP (R00158, EC 2.7.4.22). Catalysed by uridylate kinase: pyrH (MKK62_15990).
Step 2: UDP <=> UTP. ATP + UDP <=> ADP + UTP (R00156, EC 2.7.4.6). Catalysed by nucleoside-diphosphate kinase: ndk.
Step 3: UTP => CTP. ATP + UTP + Ammonia <=> ADP + Orthophosphate + CTP (R00571, EC 6.3.4.2). Catalysed by CTP synthase: MKK62_11750. Alternatively: ATP + UTP + L-Glutamine + H2O <=> ADP + Orthophosphate + CTP + L-Glutamate (R00573, EC 6.3.4.2). Catalysed by CTP synthase: MKK62_11750.
Step 4: CTP <=> CDP. ATP + CDP <=> ADP + CTP (R00570, EC 2.7.4.6). Catalysed by nucleoside-diphosphate kinase: ndk.

[Reaction sequence 3]
Step 1: ADP => dADP. dADP + Thioredoxin disulfide + H2O <=> Thioredoxin + ADP (R02017, EC 1.17.4.1). Catalysed by ribonucleoside-diphosphate reductase alpha chain: nrdE; ribonucleoside-diphosphate reductase beta chain: nrdF, MKK62_23030.
Step 2: dADP => dATP. ATP + dADP <=> ADP + dATP (R01137, EC 2.7.4.6). Catalysed by nucleoside-diphosphate kinase: ndk.
Step 3: New starting compound: GDP => dGDP. dGDP + Thioredoxin disulfide + H2O <=> GDP + Thioredoxin (R02019, EC 1.17.4.1). Catalysed by ribonucleoside-diphosphate reductase alpha chain: nrdE; ribonucleoside-diphosphate reductase beta chain: nrdF, MKK62_23030.
Step 4: dGDP => dGTP. ATP + dGDP <=> ADP + dGTP (R01857, EC 2.7.4.6). Catalysed by nucleoside-diphosphate kinase: ndk.
Step 5: New starting compound: CDP => dCDP. dCDP + Thioredoxin disulfide + H2O <=> Thioredoxin + CDP (R02024, EC 1.17.4.1). Catalysed by ribonucleoside-diphosphate reductase alpha chain: nrdE; ribonucleoside-diphosphate reductase beta chain: nrdF, MKK62_23030.
Step 6: dCDP <=> dCTP. ATP + dCDP <=> ADP + dCTP (R02326, EC 2.7.4.6). Catalysed by nucleoside-diphosphate kinase: ndk.
Step 7: New starting compound: UDP => dUDP. Reaction R02018 (nrdE, nrdF, MKK62_23030), as in step 1 of reaction sequence 1.
Step 8: dUDP <=> dUTP. Reaction R02331 (ndk), as in step 2 of reaction sequence 1.

[Reaction sequence 4]
Step 1: L-Glutamine => Carbamoyl phosphate. 2 ATP + L-Glutamine + HCO3- + H2O <=> 2 ADP + Orthophosphate + L-Glutamate + Carbamoyl phosphate (R00575, EC 6.3.5.5). Catalysed by carbamoyl-phosphate synthase large subunit: carB (MKK62_14210); carbamoyl-phosphate synthase small subunit: carA (MKK62_14215).
Step 2: Carbamoyl phosphate => N-Carbamoyl-L-aspartate. Carbamoyl phosphate + L-Aspartate <=> Orthophosphate + N-Carbamoyl-L-aspartate (R01397, EC 2.1.3.2). Catalysed by aspartate carbamoyltransferase catalytic subunit: MKK62_14230.
Step 3: N-Carbamoyl-L-aspartate <=> (S)-Dihydroorotate. (S)-Dihydroorotate + H2O <=> N-Carbamoyl-L-aspartate (R01993, EC 3.5.2.3). Catalysed by dihydroorotase: MKK62_14225.
Step 4: (S)-Dihydroorotate <=> Orotate. (S)-Dihydroorotate + Quinone <=> Orotate + Hydroquinone (R01868, EC 1.3.5.2). Catalysed by dihydroorotate dehydrogenase: MKK62_10965.
Step 5: Orotate + 5-Phospho-alpha-D-ribose 1-diphosphate <=> Orotidine 5'-phosphate. Orotidine 5'-phosphate + Diphosphate <=> Orotate + 5-Phospho-alpha-D-ribose 1-diphosphate (R01870, EC 2.4.2.10). Catalysed by orotate phosphoribosyltransferase: pyrE (MKK62_22360).
Step 6: Orotidine 5'-phosphate => UMP. Orotidine 5'-phosphate <=> UMP + CO2 (R00965, EC 4.1.1.23). Catalysed by orotidine-5'-phosphate decarboxylase: pyrF (MKK62_14205).

[Further reactions]
  Uracil => UMP. UMP + Diphosphate <=> Uracil + 5-Phospho-alpha-D-ribose 1-diphosphate (R00966, EC 2.4.2.9). Catalysed by uracil phosphoribosyltransferase: upp (MKK62_18945); pyrimidine operon attenuation protein / uracil phosphoribosyltransferase: pyrR (MKK62_14235).
  UMP => Uridine. UMP + H2O <=> Uridine + Orthophosphate (R00963, EC 3.1.3.5). Catalysed by 5'-nucleotidase: MKK62_09060.
  Uracil <=> Pseudouridine 5'-phosphate. Uracil + D-Ribose 5-phosphate <=> Pseudouridine 5'-phosphate + H2O (R01055, EC 4.2.1.70). Catalysed by pseudouridylate synthase: MKK62_06145.
  dUMP => dUDP. ATP + dUMP <=> ADP + dUDP (R02098, EC 2.7.4.9). Catalysed by dTMP kinase: MKK62_09055, MKK62_18540.
  dUMP => Deoxyuridine. dUMP + H2O <=> Deoxyuridine + Orthophosphate (R02102, EC 3.1.3.5). Catalysed by 5'-nucleotidase: MKK62_09060.
  Deoxyuridine <=> Uracil. Deoxyuridine + Orthophosphate <=> Uracil + 2-Deoxy-D-ribose 1-phosphate (R02484, EC 2.4.2.4). Catalysed by thymidine phosphorylase: MKK62_18980.
  dTMP => Thymidine. dTMP + H2O <=> Thymidine + Orthophosphate (R01569, EC 3.1.3.5). Catalysed by 5'-nucleotidase: MKK62_09060.
  Thymidine <=> Thymine + 2-Deoxy-D-ribose 1-phosphate. Thymidine + Orthophosphate <=> Thymine + 2-Deoxy-D-ribose 1-phosphate (R01570, EC 2.4.2.4). Catalysed by thymidine phosphorylase: MKK62_18980.
  dTTP => dTMP. dTTP + H2O <=> dTMP + Diphosphate (R11323, EC 3.6.1.9, 3.6.1.-). Catalysed by nucleoside triphosphate diphosphatase: MKK62_05330; nucleoside triphosphate pyrophosphatase: MKK62_18785.
  UTP => UMP. UTP + H2O <=> UMP + Diphosphate (R00662, EC 3.6.1.9, 3.6.1.-). Catalysed by nucleoside triphosphate diphosphatase: MKK62_05330; nucleoside triphosphate pyrophosphatase: MKK62_18785.
  CTP => CMP. CTP + H2O <=> CMP + Diphosphate (R00515, EC 3.6.1.9, 3.6.1.-). Catalysed by nucleoside triphosphate diphosphatase: MKK62_05330; nucleoside triphosphate pyrophosphatase: MKK62_18785.
  CMP => Cytidine. CMP + H2O <=> Cytidine + Orthophosphate (R00511, EC 3.1.3.5). Catalysed by 5'-nucleotidase: MKK62_09060.
  CMP <=> CDP. ATP + CMP <=> ADP + CDP (R00512, EC 2.7.4.25). Catalysed by CMP/dCMP kinase: cmk (MKK62_11790).
  dCMP => Deoxycytidine. dCMP + H2O <=> Deoxycytidine + Orthophosphate (R01664, EC 3.1.3.5). Catalysed by 5'-nucleotidase: MKK62_09060.
  dCMP <=> dCDP. ATP + dCMP <=> ADP + dCDP (R01665, EC 2.7.4.25). Catalysed by CMP/dCMP kinase: cmk.
  2'-Deoxy-5-hydroxymethylcytidine-5'-diphosphate => 2'-Deoxy-5-hydroxymethylcytidine-5'-triphosphate. 2'-Deoxy-5-hydroxymethylcytidine-5'-diphosphate + ATP <=> 2'-Deoxy-5-hydroxymethylcytidine-5'-triphosphate + ADP (R00139, EC 2.7.4.6). Catalysed by nucleoside-diphosphate kinase: ndk.
  Deoxycytidine => Deoxyuridine. Deoxycytidine + H2O <=> Deoxyuridine + Ammonia (R02485, EC 3.5.4.5). Catalysed by cytidine deaminase: MKK62_18985.
  dCTP => dUTP. dCTP + H2O <=> dUTP + Ammonia (R02325, EC 3.5.4.13). Catalysed by dCTP deaminase: dcd (MKK62_22520).
  Cytidine => Uridine. Cytidine + H2O <=> Uridine + Ammonia (R01878, EC 3.5.4.5). Catalysed by cytidine deaminase: MKK62_18985.

[Compounds on the reference map, across all species]
UDP; DNA; RNA; CMP; CTP; L-Glutamine; UTP; Urea; beta-Alanine; UMP; Uracil; CDP; 5-Phospho-alpha-D-ribose 1-diphosphate; Carbamoyl phosphate; Thymine; Thymidine; 3-Oxopropanoate; dCMP; Orotate; Uridine; (S)-Dihydroorotate; dTDP; dTMP; dUMP; Cytosine; Malonate; 5,6-Dihydrouracil; N-Carbamoyl-L-aspartate; dCTP; dTTP; dUTP; Cytidine; Deoxyuridine; 2-Deoxy-D-ribose 1-phosphate; dCDP; Barbiturate; Deoxycytidine; 3',5'-Cyclic CMP; 3-Hydroxypropanoate; Orotidine 5'-phosphate; Pseudouridine 5'-phosphate; (R)-3-Amino-2-methylpropanoate; dUDP; 3'-UMP; Carbamate; Pseudouridine; Methylmalonate; 2',3'-Cyclic CMP; 2',3'-Cyclic UMP; 5-Methylcytosine; 3-Ureidopropionate; 5-Hydroxymethyldeoxycytidylate; 5-Methylbarbiturate; 3'-CMP; P1,P4-Bis(5'-uridyl) tetraphosphate; 2'-Deoxy-5-hydroxymethylcytidine-5'-diphosphate; 2'-Deoxy-5-hydroxymethylcytidine-5'-triphosphate; 3-Oxo-3-ureidopropanoate; (Z)-3-Ureidoacrylate peracid; (Z)-3-Peroxyaminoacrylate; Aminoacrylate; Ureidoacrylate; 3-Oxo-3-ureidoisobutyrate; (R)-5,6-Dihydrothymine; (R)-3-Ureidoisobutyrate; 3',5'-Cyclic UMP

This pathway is Pyrimidine metabolism - Mycobacterium paraterrae.
KEGG pathway mpaa00240
Class: Metabolism > Nucleotide metabolism

[Modules complete in this genome]
  Pyrimidine ribonucleotide biosynthesis, UMP => UDP/UTP,CDP/CTP (M00052)
  Deoxyribonucleotide biosynthesis, ADP/GDP/CDP/UDP => dATP/dGTP/dCTP/dUTP (M00053)
  Pyrimidine deoxyribonucleotide biosynthesis, UDP => dTTP (M00938)

[Related pathways]
  Pentose phosphate pathway; Arginine biosynthesis; Alanine, aspartate and glutamate metabolism; Valine, leucine and isoleucine degradation; beta-Alanine metabolism
